Tetrahydrofolate interconversion in Clostridium taeniosporum

Class: One-carbon metabolism. Proteins placed by automatic annotation (unreviewed entries).

Member: glycine hydroxymethyltransferase (EC 2.1.2.1). Genes: glyA (BGI42_05020, A0A1D7XIG8)
  (6R)-5,10-methylene-5,6,7,8-tetrahydrofolate + glycine + H2O = (6S)-5,6,7,8-tetrahydrofolate + L-serine [RHEA:15481]
Member: methylenetetrahydrofolate reductase (NADH) (EC 1.5.1.54); methylenetetrahydrofolate reductase [NAD(P)H] (EC 1.5.1.20). Genes: metF (BGI42_10860, A0A1D7XM71)
  (6S)-5-methyl-5,6,7,8-tetrahydrofolate + NAD(+) = (6R)-5,10-methylene-5,6,7,8-tetrahydrofolate + NADH + H(+) [RHEA:19821]
Member: formate--tetrahydrofolate ligase (EC 6.3.4.3). Genes: fhs (BGI42_00760, A0A1D7XG66)
  (6S)-5,6,7,8-tetrahydrofolate + formate + ATP = (6R)-10-formyltetrahydrofolate + ADP + phosphate [RHEA:20221]
Member: methenyltetrahydrofolate cyclohydrolase (EC 3.5.4.9); methylenetetrahydrofolate dehydrogenase (NADP(+)) (EC 1.5.1.5). Genes: folD (BGI42_09295, A0A1D7XKP2)
  (6R)-5,10-methenyltetrahydrofolate + H2O = (6R)-10-formyltetrahydrofolate + H(+) [RHEA:23700]
  (6R)-5,10-methylene-5,6,7,8-tetrahydrofolate + NADP(+) = (6R)-5,10-methenyltetrahydrofolate + NADPH [RHEA:22812]
